DTTP biosynthesis in Dactylellina haptotyla CBS 200.50

Class: Pyrimidine metabolism. Proteins placed by automatic annotation (unreviewed entries).

Member: thymidylate synthase (EC 2.1.1.45). Genes: H072_5037 (S8ADJ7)
  dUMP + (6R)-5,10-methylene-5,6,7,8-tetrahydrofolate = 7,8-dihydrofolate + dTMP [RHEA:12104]
